Organism: Streptomyces corynorhini. Proteins placed by automatic annotation (unreviewed entries).

Sub-pathway: L-kynurenine from L-tryptophan
Step 1 of 2: tryptophan 2,3-dioxygenase (EC 1.13.11.11). Genes: kynA (DVH02_19630, A0A370BAP2)
  L-tryptophan + O2 = N-formyl-L-kynurenine [RHEA:24536]

Pathway: L-tryptophan degradation via kynurenine pathway (amino-acid degradation) in Streptomyces corynorhini.
